A KEGG organism pathway
Organism: Microbacterium lemovicicum (Prokaryotes > Bacteria > Actinomycetota > Microbacterium)
Genes are placed on KEGG's reference pathway by orthology. The organism may not use every step.

Genes:
  aroH (CVS47_01158): Phospho-2-dehydro-3-deoxyheptonate aldolase [K01626; EC 2.5.1.54]
  trpE (CVS47_00972): Anthranilate synthase component 1 [K13063; EC 2.6.1.86]
  kdpE (CVS47_00092): Transcriptional regulatory protein KdpE [K07667]
  lsrK (CVS47_03274): Autoinducer-2 kinase [K11216; EC 2.7.1.189]
  lsrF_2 (CVS47_03273): 3-hydroxy-5-phosphonooxypentane-2,4-dione thiolase [K08321; EC 2.3.1.245]
  CVS47_00600: hypothetical protein [K02055]
  CVS47_02608: hypothetical protein [K02055]
  ycjP_1 (CVS47_00598): Inner membrane ABC transporter permease protein YcjP [K02053]
  CVS47_02610: hypothetical protein [K02053]
  CVS47_00599: hypothetical protein [K02054]
  CVS47_02609: hypothetical protein [K02054]
  cysA_1 (CVS47_00597): Sulfate/thiosulfate import ATP-binding protein CysA [K02052]
  potA (CVS47_02611): Spermidine/putrescine import ATP-binding protein PotA [K02052]
  braC (CVS47_00540): Leucine-, isoleucine-, valine-, threonine-, and alanine-binding protein [K01999]
  CVS47_03098: Leu/Ile/Val-binding protein [K01999]
  livH_1 (CVS47_00544): High-affinity branched-chain amino acid transport system permease protein LivH [K01997]
  livH_2 (CVS47_03100): High-affinity branched-chain amino acid transport system permease protein LivH [K01997]
  CVS47_00543: hypothetical protein [K01998]
  CVS47_03099: hypothetical protein [K01998]
  lptB (CVS47_00542): Lipopolysaccharide export system ATP-binding protein LptB [K01995]
  glnQ_6 (CVS47_03102): Glutamine transport ATP-binding protein GlnQ [K01995]
  livF_1 (CVS47_00541): High-affinity branched-chain amino acid transport ATP-binding protein LivF [K01996]
  livF_2 (CVS47_03101): High-affinity branched-chain amino acid transport ATP-binding protein LivF [K01996]
  CVS47_01155: Long-chain-fatty-acid--CoA ligase FadD15 [K01897; EC 6.2.1.3]
  fadD_1 (CVS47_01615): Long-chain-fatty-acid--CoA ligase [K01897; EC 6.2.1.3]
  fadD_2 (CVS47_02676): Long-chain-fatty-acid--CoA ligase [K01897; EC 6.2.1.3]
  ribA (CVS47_03310): GTP cyclohydrolase-2 [K01497; EC 3.5.4.25]
  ribD (CVS47_00687): Riboflavin biosynthesis protein RibD [K11752; EC 3.5.4.26, 1.1.1.193]
  dppE_1 (CVS47_01869): Dipeptide-binding protein DppE [K15580]
  dppB_2 (CVS47_01868): Dipeptide transport system permease protein DppB [K15581]
  gsiD_4 (CVS47_01867): Glutathione transport system permease protein GsiD [K15582]
  gsiA_3 (CVS47_01866): Glutathione import ATP-binding protein GsiA [K10823, K15583]
  gsiB_1 (CVS47_00060): Glutathione-binding protein GsiB [K02035]
  gsiB_2 (CVS47_00310): Glutathione-binding protein GsiB [K02035]
  dppA (CVS47_00383): Periplasmic dipeptide transport protein [K02035]
  hbpA_1 (CVS47_00845): Heme-binding protein [K02035]
  gsiB_3 (CVS47_02016): Glutathione-binding protein GsiB [K02035]
  CVS47_02336: putative lipoprotein [K02035]
  hbpA_2 (CVS47_02475): Heme-binding protein [K02035]
  ddpA (CVS47_02488): putative D,D-dipeptide-binding periplasmic protein DdpA [K02035]
  mppA (CVS47_02701): Periplasmic murein peptide-binding protein [K02035]
  gsiB_4 (CVS47_02876): Glutathione-binding protein GsiB [K02035]
  gsiB_5 (CVS47_03301): Glutathione-binding protein GsiB [K02035]
  dppE_2 (CVS47_03344): Dipeptide-binding protein DppE [K02035]
  gsiC_1 (CVS47_00059): Glutathione transport system permease protein GsiC [K02033]
  gsiC_2 (CVS47_00311): Glutathione transport system permease protein GsiC [K02033]
  dppB_1 (CVS47_00384): Dipeptide transport system permease protein DppB [K02033]
  gsiC_3 (CVS47_00844): Glutathione transport system permease protein GsiC [K02033]
  gsiC_4 (CVS47_02015): Glutathione transport system permease protein GsiC [K02033]
  gsiC_5 (CVS47_02472): Glutathione transport system permease protein GsiC [K02033]
  ddpB (CVS47_02487): putative D,D-dipeptide transport system permease protein DdpB [K02033]
  gsiC_6 (CVS47_02702): Glutathione transport system permease protein GsiC [K02033]
  gsiC_7 (CVS47_02877): Glutathione transport system permease protein GsiC [K02033]
  gsiC_8 (CVS47_03300): Glutathione transport system permease protein GsiC [K02033]
  dppB_3 (CVS47_03343): Dipeptide transport system permease protein DppB [K02033]
  gsiD_1 (CVS47_00058): Glutathione transport system permease protein GsiD [K02034]
  gsiD_2 (CVS47_00312): Glutathione transport system permease protein GsiD [K02034]
  ddpC_1 (CVS47_00385): putative D,D-dipeptide transport system permease protein DdpC [K02034]
  gsiD_3 (CVS47_00843): Glutathione transport system permease protein GsiD [K02034]
  ddpC_2 (CVS47_02014): putative D,D-dipeptide transport system permease protein DdpC [K02034]
  gsiD_5 (CVS47_02473): Glutathione transport system permease protein GsiD [K02034]
  ddpC_3 (CVS47_02486): putative D,D-dipeptide transport system permease protein DdpC [K02034]
  oppD_4 (CVS47_02878): Oligopeptide transport ATP-binding protein OppD [K02031, K02034]
  oppD_5 (CVS47_03299): Oligopeptide transport ATP-binding protein OppD [K02031, K02034]
  gsiD_7 (CVS47_03342): Glutathione transport system permease protein GsiD [K02034]
  oppD_1 (CVS47_00057): Oligopeptide transport ATP-binding protein OppD [K02031]
  gsiA_1 (CVS47_00313): Glutathione import ATP-binding protein GsiA [K02031, K02032]
  gsiA_2 (CVS47_00386): Glutathione import ATP-binding protein GsiA [K02031, K02032]
  oppD_2 (CVS47_00842): Oligopeptide transport ATP-binding protein OppD [K02031]
  gsiA_4 (CVS47_02013): Glutathione import ATP-binding protein GsiA [K02031, K02032]
  CVS47_02474: putative ABC transporter ATP-binding protein [K02031, K02032]
  gsiA_5 (CVS47_02704): Glutathione import ATP-binding protein GsiA [K02031, K02032]
  gsiA_6 (CVS47_03341): Glutathione import ATP-binding protein GsiA [K02031, K02032]
  oppF_3 (CVS47_02484): Oligopeptide transport ATP-binding protein OppF [K02032]
  yidC (CVS47_03362): Membrane protein insertase YidC [K03217]
  secE (CVS47_02446): Protein translocase subunit SecE [K03073]
  secG (CVS47_01231): putative protein-export membrane protein SecG [K03075]
  secY (CVS47_00463): Protein translocase subunit SecY [K03076]
  CVS47_01394: hypothetical protein [K03210]
  secA (CVS47_00790): Protein translocase subunit SecA [K03070; EC 7.4.2.8]
  ftsY (CVS47_01660): Signal recognition particle receptor FtsY [K03110]
  ffh (CVS47_01654): Signal recognition particle protein [K03106; EC 3.6.5.4]

Compounds on the reference map, across all species:
Oxygen; Orthophosphate; Sulfate; Succinate semialdehyde; 4-Aminobutanoate; L-Noradrenaline; L-Adrenaline; L-Fucose; N-Butyryl-L-homoserine lactone; N-(3-Oxooctanoyl)homoserine lactone; N-Heptanoylhomoserine lactone; N-(3-Hydroxy-7-cis-tetradecenoyl)homoserine lactone; 2-Heptyl-3-hydroxy-quinolone; AI-2; 3',5'-Cyclic diGMP; CAI-1; N-Acyl-L-homoserine lactone; cis-11-Methyl-2-dodecenoic acid; 2-Heptyl-4(1H)-quinolone; N-(4-Coumaroyl)-L-homoserine lactone; (4S)-4-Hydroxy-5-phosphooxypentane-2,3-dione; N-(3-Hydroxybutanoyl)-L-homoserine lactone; N-Hexanoyl-L-homoserine lactone; N-(3-Oxohexanoyl)-L-homoserine lactone; N-Octanoyl-L-homoserine lactone; N-3-Hydroxyoctanoyl-L-homoserine lactone; N-3-Oxo-dodecanoyl-L-homoserine lactone; cis-2-Dodecenoic acid; AIP-1; CSP; CSP; Blp; SHP2; SHP3; cCF10; iCF10; cAD1; iAD1; ComX pheromone; PhrA pentapeptide; PhrC pentapeptide; PhrE pentapeptide; PhrF pentapeptide; PhrG pentapeptide; PhrH pentapeptide; PhrK pentapeptide; NprX peptide; PapR peptide; AIP-2; AIP-3; AIP-4; AgrD peptide; AgrD1 peptide; GBAP; R-THMF

The pathway described above: Quorum sensing - Microbacterium lemovicicum
KEGG pathway mlv02024
Class: Cellular Processes > Cellular community - prokaryotes

Quorum sensing (QS) is a regulatory system that allows bacteria to share information about cell density and adjust gene expression accordingly. All QS bacteria produce and release chemical signal molecules called autoinducers (AIs) that increase in concentration as a function of cell density. The most commonly studied AIs belong to one of the following three categories: acylated homoserine lactones, also referred to as AI-1, used by Gram-negative bacteria; peptide signals, used by Gram-positive bacteria; and AI-2, used by both Gram-negative and Gram-positive bacteria. QS can be divided into at least 4 steps: production of AIs by the bacterial cell; release of AIs, either actively or passively, into the surrounding environment; recognition of AIs by specific receptors; and leading to changes in gene regulation once they exceed a threshold concentration. The processes controlled by QS include virulence, competence, conjugation, antibiotic production, motility, sporulation, and biofilm formation.
